Murein Biosynthesis in Phaeospirillum molischianum DSM 120
Subsystem of EMBL GEMs Phaeospirillum molischianum DSM 120, a genome-scale metabolic model of Phaeospirillum molischianum DSM 120. It holds 12 reactions and 7 genes.
The model file names no subsystems; reactions are grouped by the subsystem or pathway that their identifiers have in BiGG, VMH, KEGG or MetaCyc, so a group may be only a fragment of its pathway.

- H2O + Two linked disacharide pentapeptide and tripeptide murein units (uncrosslinked, middle of chain) => D-Alanine + Two linked disacharide tetrapeptide and tripeptide murein units (uncrosslinked, middle of chain) in the periplasm. Murein D,D-carboxypeptidase (murein5p3p) (periplasm) (EC 3.4.16.4), encoded by WP_002729651.1 or WP_081504550.1.
- H2O + Two linked disacharide tetrapeptide and tripeptide murein units (uncrosslinked, middle of chain) => D-Alanine + Two linked disacharide tripeptide murein units (uncrosslinked, middle of chain) in the periplasm. Murein L,D-carboxypeptidase (murein4p3p) (periplasm) (EC 3.4.17.13), no gene assigned.
- 2 Undecaprenyl-diphospho-N-acetylmuramoyl-(N-acetylglucosamine)-L-ala-D-glu-meso-2,6-diaminopimeloyl-D-ala-D-ala [cytosol] => 2 H+ [cytosol] + 2 Undecaprenyl diphosphate [cytosol] + Two linked disacharide pentapeptide murein units (uncrosslinked, middle of chain) [periplasm]. Murein polymerizing transglycosylase, encoded by WP_002725271.1 or WP_002725974.1 or WP_002728769.1.
- Two linked disacharide pentapeptide murein units (uncrosslinked, middle of chain) => D-Alanine + Two disacharide linked murein units, pentapeptide crosslinked tetrapeptide (A2pm->D-ala) (middle of chain) in the periplasm. Murein crosslinking transpeptidase 1A:(A2pm->D-ala) (periplasm), encoded by WP_002725271.1 or WP_002730921.1.
- H2O + Two disacharide linked murein units, pentapeptide crosslinked tetrapeptide (A2pm->D-ala) (middle of chain) => D-Alanine + Two disacharide linked murein units, tetrapeptide corsslinked tetrapeptide (A2pm->D-ala) (middle of chain) in the periplasm. Murein D,D-carboxypeptidase (murein5px4p) (periplasm) (EC 3.4.16.4), encoded by WP_002729651.1 or WP_081504550.1.
- Two linked disacharide pentapeptide murein units (uncrosslinked, middle of chain) => D-Alanyl-D-alanine + Two disacharide linked murein units, pentapeptide corsslinked tripeptide (A2pm->A2pm) (middle of chain) in the periplasm. Murein crosslinking transpeptidase 1B:(A2pm->A2pm) (periplasm), encoded by WP_002730921.1.
- H2O + Two linked disacharide pentapeptide murein units (uncrosslinked, middle of chain) => D-Alanine + Two linked disacharide pentapeptide and tetrapeptide murein units (uncrosslinked, middle of chain) in the periplasm. Murein D,D-carboxypeptidase (murein5p5p) (periplasm) (EC 3.4.16.4), encoded by WP_002729651.1 or WP_081504550.1.
- H2O + Two linked disacharide pentapeptide and tetrapeptide murein units (uncrosslinked, middle of chain) => D-Alanine + Two linked disacharide tetrapeptide murein units (uncrosslinked, middle of chain) in the periplasm. Murein D,D-carboxypeptidase (murein5p4p) (periplasm) (EC 3.4.16.4), encoded by WP_002729651.1 or WP_081504550.1.
- H2O + Two linked disacharide tetrapeptide murein units (uncrosslinked, middle of chain) => D-Alanine + Two linked disacharide tetrapeptide and tripeptide murein units (uncrosslinked, middle of chain) in the periplasm. Murein L,D-carboxypeptidase (murein4p4p) (periplasm) (EC 3.4.17.13), no gene assigned.
- Undecaprenyl-diphospho-N-acetylmuramoyl-(N-acetylglucosamine)-L-ala-D-glu-meso-2,6-diaminopimeloyl-D-ala-D-ala [cytosol] + Two linked disacharide pentapeptide murein units (uncrosslinked, middle of chain) [periplasm] => H+ [cytosol] + Undecaprenyl diphosphate [cytosol] + Three linked disacharide pentapeptide murein units (uncrosslinked, middle of chain) [periplasm]. Murein polymerizing transglycosylase 2 (three linked units), encoded by WP_051002372.1.
- Three linked disacharide pentapeptide murein units (uncrosslinked, middle of chain) => 2 D-Alanine + Three disacharide linked murein units (pentapeptide crosslinked tetrapeptide (A2pm->D-ala) tetrapeptide corsslinked tetrapeptide (A2pm->D-ala)) (middle of chain) in the periplasm. Murein crosslinking transpeptidase 1A:(A2pm->D-ala) (periplasm), encoded by WP_002725271.1 or WP_002730921.1.
- H2O + Three disacharide linked murein units (pentapeptide crosslinked tetrapeptide (A2pm->D-ala) tetrapeptide corsslinked tetrapeptide (A2pm->D-ala)) (middle of chain) => D-Alanine + Three disacharide linked murein units (tetrapeptide crosslinked tetrapeptide (A2pm->D-ala) & tetrapeptide corsslinked tetrapeptide (A2pm->D-ala)) (middle of chain) in the periplasm. Murein D,D-carboxypeptidase (murein5px4px4p) (periplasm) (EC 3.4.16.4), encoded by WP_002729651.1 or WP_081504550.1.